Organism: Solanum tuberosum
Source: MapMan bin assignment (Mercator4 v7, UniTato)

Genes assigned to this bin (2):
- Soltu.DM.05G023130
- Soltu.DM.09G027410

MapMan bin: Protein homeostasis > ubiquitin-proteasome system > 26S proteasome > 19S regulatory particle > lid subcomplex > regulatory component *(RPN9)
Identifier: 19.2.5.2.2.6
Parent bin: Protein homeostasis > ubiquitin-proteasome system > 26S proteasome > 19S regulatory particle > lid subcomplex
